Organism: Vannielia litorea. Proteins placed by automatic annotation (unreviewed entries).

Sub-pathway: L-leucine from 3-methyl-2-oxobutanoate
Step 1 of 4: 2-isopropylmalate synthase (EC 2.3.3.13). Genes: leuA (SAMN05444002_0432, A0A1N6E7Q4)
  3-methyl-2-oxobutanoate + acetyl-CoA + H2O = (2S)-2-isopropylmalate + CoA + H(+) [RHEA:21524]
Step 2 of 4: 3-isopropylmalate dehydratase (EC 4.2.1.33). Genes: leuD (SAMN05444002_3120, A0A1N6H6I2), leuC (SAMN05444002_3119, A0A1N6H6I3)
  (2R,3S)-3-isopropylmalate = (2S)-2-isopropylmalate [RHEA:32287]
Step 3 of 4: 3-isopropylmalate dehydrogenase (EC 1.1.1.85). Genes: leuB (SAMN05444002_3126, A0A1N6H6R9)
  (2R,3S)-3-isopropylmalate + NAD(+) = 4-methyl-2-oxopentanoate + CO2 + NADH [RHEA:32271]
Step 4 of 4: branched-chain-amino-acid transaminase (EC 2.6.1.42). Genes: ilvE (SAMN05444002_3349, A0A1N6HG20)
  L-isoleucine + 2-oxoglutarate = (S)-3-methyl-2-oxopentanoate + L-glutamate [RHEA:24801]
  L-valine + 2-oxoglutarate = 3-methyl-2-oxobutanoate + L-glutamate [RHEA:24813]
  L-leucine + 2-oxoglutarate = 4-methyl-2-oxopentanoate + L-glutamate [RHEA:18321]

Pathway: L-leucine biosynthesis (amino-acid biosynthesis) in Vannielia litorea.
